Pathway: Propanoate metabolism - Halobacillus mangrovi
KEGG pathway hmn00640
Organism: Halobacillus mangrovi (Prokaryotes > Bacteria > Bacilli > Halobacillus)
Genes are placed on KEGG's reference pathway by orthology. The organism may not use every step.
Class: Metabolism > Carbohydrate metabolism

## Propanoyl-CoA metabolism, propanoyl-CoA => succinyl-CoA (module M00741, partly present)
Step 1: Propanoyl-CoA => (S)-Methylmalonyl-CoA. ATP + Propanoyl-CoA + HCO3- <=> ADP + Orthophosphate + (S)-Methylmalonyl-CoA (R01859, EC 6.4.1.3). Catalysed by propionyl-CoA carboxylase beta subunit: HM131_09885.
Step 2: (S)-Methylmalonyl-CoA <=> (R)-Methylmalonyl-CoA. (R)-Methylmalonyl-CoA <=> (S)-Methylmalonyl-CoA (R02765, EC 5.1.99.1). Catalysed by methylmalonyl-CoA/ethylmalonyl-CoA epimerase: HM131_20365.
Step 3: (R)-Methylmalonyl-CoA <=> Succinyl-CoA (R00833, EC 5.4.99.2). Catalysed by methylmalonyl-CoA mutase, N-terminal domain: HM131_09875; methylmalonyl-CoA mutase, C-terminal domain: HM131_09880.

## Further reactions
* Propanoyl-CoA <=> Propenoyl-CoA. Electron-transferring flavoprotein + Propanoyl-CoA <=> Reduced electron-transferring flavoprotein + Propenoyl-CoA (R04432, EC 1.3.8.1). Catalysed by butyryl-CoA dehydrogenase: HM131_03980.
* 3-Oxopropanoate => Acetyl-CoA. 3-Oxopropanoate + CoA + NAD+ <=> Acetyl-CoA + CO2 + NADH + H+ (R00705, EC 1.2.1.18, 1.2.1.27). Catalysed by malonate-semialdehyde dehydrogenase (acetylating) / methylmalonate-semialdehyde dehydrogenase: HM131_18535.
* 3-Oxopropanoate => Acetyl-CoA. 3-Oxopropanoate + CoA + NADP+ <=> Acetyl-CoA + CO2 + NADPH + H+ (R00706, EC 1.2.1.18). Catalysed by malonate-semialdehyde dehydrogenase (acetylating) / methylmalonate-semialdehyde dehydrogenase: HM131_18535.
* Oxaloacetate + Propanoyl-CoA <=> 2-Methylcitrate. 2-Methylcitrate + CoA <=> Propanoyl-CoA + Oxaloacetate + H2O (R00931, EC 2.3.3.5). Catalysed by 2-methylcitrate synthase: HM131_08195.
* (Z)-But-2-ene-1,2,3-tricarboxylate <=> (2S,3R)-3-Hydroxybutane-1,2,3-tricarboxylate. (2S,3R)-3-Hydroxybutane-1,2,3-tricarboxylate <=> (Z)-But-2-ene-1,2,3-tricarboxylate + H2O (R04425, EC 4.2.1.99). Catalysed by aconitate hydratase A / 2-methylisocitrate dehydratase: HM131_03270, HM131_11395.
* (2S,3R)-3-Hydroxybutane-1,2,3-tricarboxylate <=> Succinate. (2S,3R)-3-Hydroxybutane-1,2,3-tricarboxylate <=> Pyruvate + Succinate (R00409, EC 4.1.3.30). Catalysed by isocitrate/methylisocitrate lyase: HM131_07185.
* Propanoyl-CoA <=> Propionyladenylate. Propionyladenylate + CoA <=> AMP + Propanoyl-CoA (R00926, EC 6.2.1.1). Catalysed by acetyl-CoA synthetase: HM131_01015, HM131_11145, HM131_16615.
* Propionyladenylate <=> Propanoate. ATP + Propanoate <=> Diphosphate + Propionyladenylate (R01354, EC 6.2.1.1). Catalysed by acetyl-CoA synthetase: HM131_01015, HM131_11145, HM131_16615.
* Propanoyl phosphate <=> Propanoyl-CoA. Propanoyl-CoA + Orthophosphate <=> Propanoyl phosphate + CoA (R00921, EC 2.3.1.8). Catalysed by phosphate acetyltransferase: HM131_03880; putative phosphotransacetylase: HM131_05480.
* 2-Oxobutanoate <=> Propanoyl-CoA. 2-Oxobutanoate + CoA <=> Propanoyl-CoA + Formate (R06987, EC 2.3.1.54). Catalysed by formate C-acetyltransferase: HM131_18825.
* Thiamin diphosphate + 2-Oxobutanoate => 2-(alpha-Hydroxypropyl)thiamine diphosphate. 2-Oxobutanoate + Thiamin diphosphate <=> 2-(alpha-Hydroxypropyl)thiamine diphosphate + CO2 (R10996, EC 1.2.4.4). Catalysed by 2-oxoisovalerate dehydrogenase E1 component subunit alpha: HM131_09840, HM131_18440; 2-oxoisovalerate dehydrogenase E1 component subunit beta: HM131_09845, HM131_18435.
* 2-(alpha-Hydroxypropyl)thiamine diphosphate + Enzyme N6-(lipoyl)lysine <=> Enzyme N6-(S-propyldihydrolipoyl)lysine + Thiamin diphosphate (R10997, EC 1.2.4.4). Catalysed by 2-oxoisovalerate dehydrogenase E1 component subunit alpha: HM131_09840, HM131_18440; 2-oxoisovalerate dehydrogenase E1 component subunit beta: HM131_09845, HM131_18435.
* Enzyme N6-(S-propyldihydrolipoyl)lysine => Enzyme N6-(dihydrolipoyl)lysine + Propanoyl-CoA. Propanoyl-CoA + Enzyme N6-(dihydrolipoyl)lysine <=> CoA + Enzyme N6-(S-propyldihydrolipoyl)lysine (R10998, EC 2.3.1.168). Catalysed by 2-oxoisovalerate dehydrogenase E2 component (dihydrolipoyl transacylase): HM131_09850, HM131_18430.
* Enzyme N6-(dihydrolipoyl)lysine => Enzyme N6-(lipoyl)lysine. Enzyme N6-(dihydrolipoyl)lysine + NAD+ <=> Enzyme N6-(lipoyl)lysine + NADH + H+ (R07618, EC 1.8.1.4). Catalysed by dihydrolipoyl dehydrogenase: HM131_09835, HM131_12600.
* Propanoate <=> Propanoyl phosphate. ATP + Propanoate <=> ADP + Propanoyl phosphate (R01353, EC 2.7.2.1). Catalysed by acetate kinase: HM131_08055.
* Propenoyl-CoA => Propanoyl-CoA. Propanoyl-CoA + NADP+ <=> Propenoyl-CoA + NADPH + H+ (R00919, EC 1.3.1.-). Catalysed by acrylyl-CoA reductase (NADPH): HM131_16830, HM131_17745.
* beta-Alanine <=> 3-Oxopropanoate. beta-Alanine + 2-Oxoglutarate <=> 3-Oxopropanoate + L-Glutamate (R00908, EC 2.6.1.19). Catalysed by 4-aminobutyrate aminotransferase: HM131_20095; 4-aminobutyrate aminotransferase / (S)-3-amino-2-methylpropionate transaminase / 5-aminovalerate transaminase: HM131_05220.
* Acetyl-CoA => Malonyl-CoA. ATP + Acetyl-CoA + HCO3- <=> ADP + Orthophosphate + Malonyl-CoA (R00742, EC 6.4.1.2). Catalysed by acetyl-CoA carboxylase, biotin carboxylase subunit: HM131_01845, HM131_05240, HM131_09715, HM131_11170; acetyl-CoA carboxylase carboxyl transferase subunit alpha: HM131_08170; acetyl-CoA carboxylase carboxyl transferase subunit beta: HM131_08165; acetyl-CoA carboxylase biotin carboxyl carrier protein: HM131_01840, HM131_05235, HM131_09710, HM131_11165.
* (S)-Methylmalonate semialdehyde => Propanoyl-CoA. (S)-Methylmalonate semialdehyde + CoA + NAD+ <=> Propanoyl-CoA + CO2 + NADH + H+ (R00935, EC 1.2.1.27). Catalysed by malonate-semialdehyde dehydrogenase (acetylating) / methylmalonate-semialdehyde dehydrogenase: HM131_18535.
* Succinate <=> Succinyl-CoA. ATP + Succinate + CoA <=> ADP + Orthophosphate + Succinyl-CoA (R00405, EC 6.2.1.5). Catalysed by succinyl-CoA synthetase alpha subunit: HM131_11850; succinyl-CoA synthetase beta subunit: HM131_11855.
* 2-Hydroxybutanoic acid <=> 2-Oxobutanoate. 2-Hydroxybutanoic acid + NAD+ <=> 2-Oxobutanoate + NADH + H+ (R01000, EC 1.1.1.27). Catalysed by L-lactate dehydrogenase: HM131_02095, HM131_09495.
* Glycerone phosphate => Methylglyoxal. Glycerone phosphate <=> Methylglyoxal + Orthophosphate (R01016, EC 4.2.3.3). Catalysed by methylglyoxal synthase: HM131_10645.
* (S)-Lactaldehyde <=> Methylglyoxal. (S)-Lactaldehyde + NADP+ <=> Methylglyoxal + NADPH + H+ (R02260, EC 1.1.1.283). Catalysed by methylglyoxal/glyoxal reductase: HM131_15590.
